# Chromatin organisation > DNA methylation > RNA-independent DNA methylation > ASI1-AIPP1-EDM2 chromatin silencing regulator complex

Organism: Punica granatum
Source: MapMan bin assignment (PLAZA 5.0)

Chromatin organisation > DNA methylation > RNA-independent DNA methylation > ASI1-AIPP1-EDM2 chromatin silencing regulator complex > component ASI1/IBM2 (1):
PGR031G3020

Chromatin organisation > DNA methylation > RNA-independent DNA methylation > ASI1-AIPP1-EDM2 chromatin silencing regulator complex > component AIPP1/EDM3 (1):
- PGR083G1767

Chromatin organisation > DNA methylation > RNA-independent DNA methylation > ASI1-AIPP1-EDM2 chromatin silencing regulator complex > component EDM2 (2):
PGR042G2351 PGR031G2509

Identifier: 12.5.2.5
Parent bin: Chromatin organisation > DNA methylation > RNA-independent DNA methylation
Child terms with annotated genes: Chromatin organisation > DNA methylation > RNA-independent DNA methylation > ASI1-AIPP1-EDM2 chromatin silencing regulator complex > component ASI1/IBM2 (1); Chromatin organisation > DNA methylation > RNA-independent DNA methylation > ASI1-AIPP1-EDM2 chromatin silencing regulator complex > component AIPP1/EDM3 (1); Chromatin organisation > DNA methylation > RNA-independent DNA methylation > ASI1-AIPP1-EDM2 chromatin silencing regulator complex > component EDM2 (2)
